Organism: Rattus norvegicus (translated from human by orthology)
Evidence: text mining, prediction, high-throughput screens or automatic expansion of pathway diagrams; not curated as such by hand

Text-mined or predicted regulation:
- Phosphorylation at Ser73 by A0A8I6A6S0 [PhosphoNetworks]
- Phosphorylation at Ser258 by A0A8I6A6S0 [PhosphoNetworks]
- Phosphorylation at Thr264 by A0A8I6A6S0 [PhosphoNetworks]
- Phosphorylation at Thr272 by A0A8I6A6S0 [PhosphoNetworks]
- Phosphorylation at Thr279 by A0A8I6A6S0 [PhosphoNetworks]

Target: Nup35
Identifier: Q68FY1
Protein name: Nucleoporin NUP35